Organism: Lotus japonicus
Source: MapMan bin assignment (MapMan store resource 543)

SNF1-related SnRK1 complex (11):
lotjagi1g1v0566200, lotjagi4g1v0222200, lotjagi1g1v0055200, lotjagi6g1v0283000, lotjagi6g1v0247700, lotjagi2g1v0307400, lotjagi3g1v0487800, lotjagi1g1v0772400, lotjagi1g1v0004800, lotjagi1g1v0506500, lotjagi4g1v0344600

SNF1-related (12):
lotjagi4g1v0108600, lotjagi4g1v0395300, lotjagi4g1v0194300, lotjagi2g1v0008600, lotjagi4g1v0415900, lotjagi1g1v0142700, lotjagi3g1v0514300, lotjagi6g1v0075300, lotjagi6g1v0362000, lotjagi2g1v0398200, lotjagi6g1v0092100, lotjagi4g1v0070700

SNF1-related (22):
lotjagi4g1v0287000, lotjagi1g1v0054700, lotjagi1g1v0107900, lotjagi3g1v0350000, lotjagi3g1v0004300, lotjagi1g1v0414900, lotjagi6g1v0321800, lotjagi3g1v0401800, lotjagi6g1v0210400, lotjagi1g1v0134300, lotjagi6g1v0104500, lotjagi3g1v0094200, lotjagi6g1v0083300, lotjagi1g1v0454100, lotjagi4g1v0272000, lotjagi6g1v0217400, lotjagi6g1v0204400, lotjagi4g1v0313800, lotjagi4g1v0297500, lotjagi5g1v0050900, lotjagi4g1v0378200, lotjagi1g1v0108000

Subgroup 4 (21):
lotjagi0g1v0000400, lotjagi1g1v0000800, lotjagi1g1v0028900, lotjagi1g1v0051300, lotjagi1g1v0214100, lotjagi1g1v0232100, lotjagi1g1v0330000, lotjagi1g1v0442000, lotjagi1g1v0719700, lotjagi2g1v0381200, lotjagi3g1v0497600, lotjagi4g1v0015000, lotjagi4g1v0127800, lotjagi4g1v0244900, lotjagi4g1v0416300, lotjagi5g1v0003000, lotjagi5g1v0108700, lotjagi5g1v0280300, lotjagi6g1v0015700, lotjagi6g1v0159300, lotjagi6g1v0178500

Subgroup 5 (6):
lotjagi1g1v0294300, lotjagi1g1v0662000, lotjagi1g1v0795700, lotjagi3g1v0401200, lotjagi4g1v0071200, lotjagi4g1v0107400

Subgroup 6 (3):
lotjagi1g1v0342200, lotjagi2g1v0150900, lotjagi5g1v0305100

PEP carboxylase (2):
lotjagi5g1v0207800, lotjagi1g1v0785600

Subgroup 8 (1):
lotjagi3g1v0307700

Subgroup 9 (2):
lotjagi2g1v0360800 lotjagi3g1v0161500

MapMan bin: Protein modification > phosphorylation > CAMK protein kinase superfamily
Identifier: 18.4.5
Parent bin: Protein modification > phosphorylation
Child terms with annotated genes: Protein modification > phosphorylation > CAMK protein kinase superfamily > SNF1-related SnRK1 kinase complex (11); Protein modification > phosphorylation > CAMK protein kinase superfamily > SNF1-related protein kinase (SnRK2) (12); Protein modification > phosphorylation > CAMK protein kinase superfamily > SNF1-related protein kinase (SnRK3) (22); Protein modification > phosphorylation > CAMK protein kinase superfamily > protein kinase (CDPK) (21); Protein modification > phosphorylation > CAMK protein kinase superfamily > protein kinase (CRK) (6); Protein modification > phosphorylation > CAMK protein kinase superfamily > protein kinase (PEPRK) (3); Protein modification > phosphorylation > CAMK protein kinase superfamily > PEP carboxylase kinase (PPCK) (2); Protein modification > phosphorylation > CAMK protein kinase superfamily > protein kinase (CCaMK) (1); Protein modification > phosphorylation > CAMK protein kinase superfamily > protein kinase (GRIK) (2)
